A KEGG organism pathway
Organism: Mycolicibacillus koreensis (Prokaryotes > Bacteria > Actinomycetota > Mycolicibacillus)
Genes are placed on KEGG's reference pathway by orthology. The organism may not use every step.

## Reaction sequence 1 (genes listed for only part of it)
1) Chorismate <=> Isochorismate (R01717, EC 5.4.4.2). Catalysed by isochorismate synthase: entC (MKOR_19710).
2) Isochorismate => 2-Succinyl-5-enolpyruvyl-6-hydroxy-3-cyclohexene-1-carboxylate. Isochorismate + 2-Oxoglutarate <=> 2-Succinyl-5-enolpyruvyl-6-hydroxy-3-cyclohexene-1-carboxylate + CO2 (R08165, EC 2.2.1.9). Catalysed by 2-succinyl-5-enolpyruvyl-6-hydroxy-3-cyclohexene-1-carboxylate synthase: menD (MKOR_24230).
3) 2-Succinyl-5-enolpyruvyl-6-hydroxy-3-cyclohexene-1-carboxylate => (1R,6R)-6-Hydroxy-2-succinylcyclohexa-2,4-diene-1-carboxylate. Reaction R08166. No gene is listed for this step.
4) (1R,6R)-6-Hydroxy-2-succinylcyclohexa-2,4-diene-1-carboxylate => 2-Succinylbenzoate. 2-Succinylbenzoate + H2O <=> (1R,6R)-6-Hydroxy-2-succinylcyclohexa-2,4-diene-1-carboxylate (R04031, EC 4.2.1.113). Catalysed by o-succinylbenzoate synthase: menC (MKOR_24250).
5) 2-Succinylbenzoate => 2-Succinylbenzoyl-CoA. ATP + 2-Succinylbenzoate + CoA <=> AMP + Diphosphate + 2-Succinylbenzoyl-CoA (R04030, EC 6.2.1.26). Catalysed by o-succinylbenzoate---CoA ligase: menE (MKOR_24390).
6) 2-Succinylbenzoyl-CoA <=> 1,4-Dihydroxy-2-naphthoyl-CoA. 2-Succinylbenzoyl-CoA <=> 1,4-Dihydroxy-2-naphthoyl-CoA + H2O (R07263, EC 4.1.3.36). Catalysed by naphthoate synthase: menB (MKOR_24290).
7) 1,4-Dihydroxy-2-naphthoyl-CoA => 1,4-Dihydroxy-2-naphthoate. 1,4-Dihydroxy-2-naphthoyl-CoA + H2O <=> 1,4-Dihydroxy-2-naphthoate + CoA (R07262, EC 3.1.2.28). Catalysed by 1,4-dihydroxy-2-naphthoyl-CoA hydrolase: MKOR_08010.
8) 1,4-Dihydroxy-2-naphthoate + all-trans-Polyprenyl diphosphate => Demethylmenaquinol. all-trans-Polyprenyl diphosphate + 1,4-Dihydroxy-2-naphthoate <=> Demethylmenaquinol + Diphosphate + CO2 (R10757, EC 2.5.1.74). Catalysed by 1,4-dihydroxy-2-naphthoate polyprenyltransferase: menA (MKOR_24430).
9) Demethylmenaquinol => Menaquinol. Demethylmenaquinol + S-Adenosyl-L-methionine <=> Menaquinol + S-Adenosyl-L-homocysteine (R09736, EC 2.1.1.163). Catalysed by demethylmenaquinone methyltransferase / 2-methoxy-6-polyprenyl-1,4-benzoquinol methylase: menG (MKOR_24190).

## Further reactions
2-Methoxy-6-all-trans-polyprenyl-1,4-benzoquinol => 5-Methoxy-2-methyl-3-(all-trans-polyprenyl)benzene-1,4-diol. S-Adenosyl-L-methionine + 2-Methoxy-6-all-trans-polyprenyl-1,4-benzoquinol <=> S-Adenosyl-L-homocysteine + 5-Methoxy-2-methyl-3-(all-trans-polyprenyl)benzene-1,4-diol (R09737, EC 2.1.1.201). Catalysed by demethylmenaquinone methyltransferase / 2-methoxy-6-polyprenyl-1,4-benzoquinol methylase: menG.
Phylloquinone => Phylloquinol. Phylloquinone + NADH + H+ <=> Phylloquinol + NAD+ (R03816, EC 1.6.5.2). Catalysed by NAD(P)H dehydrogenase (quinone): wrbA (MKOR_37190).
Menaquinone => Menaquinol. Menaquinone + H+ + NADH <=> Menaquinol + NAD+ (R02964, EC 1.6.5.2). Catalysed by NAD(P)H dehydrogenase (quinone): wrbA.
2-Polyprenyl-6-methoxy-1,4-benzoquinone + S-Adenosyl-L-methionine <=> 2-Polyprenyl-3-methyl-6-methoxy-1,4-benzoquinone + S-Adenosyl-L-homocysteine (R08774). Catalysed by demethylmenaquinone methyltransferase / 2-methoxy-6-polyprenyl-1,4-benzoquinol methylase: menG.

The pathway described above: Ubiquinone and other terpenoid-quinone biosynthesis - Mycolicibacillus koreensis
KEGG pathway mkr00130
Class: Metabolism > Metabolism of cofactors and vitamins

Ubiquinone (UQ), also called coenzyme Q, and plastoquinone (PQ) are electron carriers in oxidative phosphorylation and photosynthesis, respectively. The quinoid nucleus of ubiquinone is derived from the shikimate pathway; 4-hydroxybenzoate is directly formed from chorismate in bacteria, while it can be formed from either chorismate or tyrosine in yeast. The following biosynthesis of terpenoid moiety involves reactions of prenylation, decarboxylation, and three hydroxylations alternating with three methylations. The order of these reactions are somewhat different between bacteria and yeast. Phylloquinone (vitamin K1), menaquinone (vitamin K2), and tocopherol (vitamin E) are fat-soluble vitamins. Phylloquinone is a compound present in all photosynthetic plants serving as a cofactor for photosystem I-mediated electron transport. Menaquinone is an obligatory component of the electron-transfer pathway in bacteria.
